Alanine and Aspartate Metabolism in Chryseobacterium caeni DSM 17710
Subsystem of EMBL GEMs Chryseobacterium caeni DSM 17710, a genome-scale metabolic model of Chryseobacterium caeni DSM 17710. It holds 6 reactions and 8 genes.
The model file names no subsystems; reactions are grouped by the subsystem or pathway that their identifiers have in BiGG, VMH, KEGG or MetaCyc, so a group may be only a fragment of its pathway.

1. Alanine racemase (ALAR), EC 5.1.1.1
   L-Alanine <=> D-Alanine  (cytosol)
   Genes: WP_027382884.1

2. L-alanine transaminase (ALATA_L), EC 2.6.1.2
   2-Oxoglutarate + L-Alanine <=> L-Glutamate + Pyruvate  (cytosol)
   Genes: WP_027384037.1

3. Aspartate transaminase (ASPTA), EC 2.6.1.1
   2-Oxoglutarate + L-Aspartate <=> L-Glutamate + Oxaloacetate  (cytosol)
   Genes: WP_027381816.1 or WP_027383495.1 or WP_027384037.1

4. L-asparaginase (ASNNpp), EC 3.5.1.38
   L-Asparagine + H2O => L-Aspartate + Ammonium  (periplasm)
   Genes: WP_027383978.1

5. L-asparaginase (ASNN), EC 3.5.1.38
   L-Asparagine + H2O => L-Aspartate + Ammonium  (cytosol)
   Genes: WP_027383978.1 or WP_027384445.1

6. Asparagine synthase (glutamine-hydrolysing) (ASNS1), EC 6.3.5.4
   L-Aspartate + ATP + L-Glutamine + H2O => AMP + L-Asparagine + L-Glutamate + H+ + Diphosphate  (cytosol)
   Genes: WP_027383168.1 or WP_027384746.1